Tyrosine metabolism - Actinomadura graeca
KEGG pathway agra00350
Organism: Actinomadura graeca (Prokaryotes > Bacteria > Actinomycetota > Actinomadura)
Derived from the reference map by orthology, which does not show that the pathway is active here.
Only part of this genome's gene assignments is listed here.
Class: Metabolism > Amino acid metabolism

Reactions
- L-Tyrosine <=> 3-(4-Hydroxyphenyl)pyruvate. L-Tyrosine + 2-Oxoglutarate <=> 3-(4-Hydroxyphenyl)pyruvate + L-Glutamate (R00734, EC 2.6.1.1). Catalysed by aspartate aminotransferase: AGRA3207_007687.
- 3-(4-Hydroxyphenyl)pyruvate => Homogentisate. 3-(4-Hydroxyphenyl)pyruvate + Oxygen <=> Homogentisate + CO2 (R02521, EC 1.13.11.27). Catalysed by 4-hydroxyphenylpyruvate dioxygenase: hppD (AGRA3207_005746).
- Homogentisate => 4-Maleylacetoacetate. Homogentisate + Oxygen <=> 4-Maleylacetoacetate (R02519, EC 1.13.11.5). Catalysed by homogentisate 1,2-dioxygenase: AGRA3207_001951, AGRA3207_003754.
- 2-Hydroxy-5-carboxymethylmuconate semialdehyde <=> 5-Carboxymethyl-2-hydroxymuconate. 2-Hydroxy-5-carboxymethylmuconate semialdehyde + NAD+ + H2O <=> 5-Carboxymethyl-2-hydroxymuconate + NADH + H+ (R04418, EC 1.2.1.60). Catalysed by 5-carboxymethyl-2-hydroxymuconic-semialdehyde dehydrogenase: hpaE (AGRA3207_007707).
- Tyramine => 4-Hydroxyphenylacetaldehyde. Tyramine + H2O + Oxygen <=> 4-Hydroxyphenylacetaldehyde + Ammonia + Hydrogen peroxide (R02382, EC 1.4.3.21, 1.4.3.4). Catalysed by monoamine oxidase: AGRA3207_004765; primary-amine oxidase: AGRA3207_002265.
- Maleylpyruvate <=> 3-Fumarylpyruvate (R03868, EC 5.2.1.4). Catalysed by maleylpyruvate isomerase: AGRA3207_004584.
- 4-Hydroxyphenylacetaldehyde => 4-Hydroxyphenylethanol. 4-Hydroxyphenylethanol + NAD+ <=> 4-Hydroxyphenylacetaldehyde + NADH + H+ (R04304, EC 1.1.1.90). Catalysed by aryl-alcohol dehydrogenase: AGRA3207_002073.
- 2,4-Dihydroxyhept-2-enedioate => Succinate semialdehyde. Succinate semialdehyde + Pyruvate <=> 2,4-Dihydroxyhept-2-enedioate (R01647, EC 4.1.2.52). Catalysed by 4-hydroxy-2-oxoheptanedioate aldolase: AGRA3207_003622.
- Dopamine => 3,4-Dihydroxyphenylacetaldehyde. Dopamine + H2O + Oxygen <=> 3,4-Dihydroxyphenylacetaldehyde + Ammonia + Hydrogen peroxide (R04300, EC 1.4.3.21, 1.4.3.4). Catalysed by monoamine oxidase: AGRA3207_004765; primary-amine oxidase: AGRA3207_002265.
- 3-Methoxytyramine => 3-Methoxy-4-hydroxyphenylacetaldehyde. 3-Methoxytyramine + H2O + Oxygen <=> 3-Methoxy-4-hydroxyphenylacetaldehyde + Hydrogen peroxide + Ammonia (R04890, EC 1.4.3.4). Catalysed by monoamine oxidase: AGRA3207_004765.
- L-Noradrenaline => 3,4-Dihydroxymandelaldehyde. L-Noradrenaline + H2O + Oxygen <=> 3,4-Dihydroxymandelaldehyde + Ammonia + Hydrogen peroxide (R02532, EC 1.4.3.4). Catalysed by monoamine oxidase: AGRA3207_004765.
- L-Normetanephrine => 3-Methoxy-4-hydroxyphenylglycolaldehyde. L-Normetanephrine + H2O + Oxygen <=> 3-Methoxy-4-hydroxyphenylglycolaldehyde + Ammonia + Hydrogen peroxide (R04893, EC 1.4.3.4). Catalysed by monoamine oxidase: AGRA3207_004765.
- L-Adrenaline => 3,4-Dihydroxymandelaldehyde. L-Adrenaline + H2O + Oxygen <=> 3,4-Dihydroxymandelaldehyde + Methylamine + Hydrogen peroxide (R02919, EC 1.4.3.4). Catalysed by monoamine oxidase: AGRA3207_004765.
- L-Metanephrine => 3-Methoxy-4-hydroxyphenylglycolaldehyde. L-Metanephrine + H2O + Oxygen <=> 3-Methoxy-4-hydroxyphenylglycolaldehyde + Hydrogen peroxide + Methylamine (R04894, EC 1.4.3.4). Catalysed by monoamine oxidase: AGRA3207_004765.
